Gut microbiome atlas model msp_0253: Galactose metabolism
Organism: unclassified Bilophila (metagenomic species pangenome msp_0253)
7 reactions.
The model file names no subsystems; reactions are grouped by the subsystem or pathway that their identifiers have in BiGG, VMH, KEGG or MetaCyc, so a group may be only a fragment of its pathway.

reaction | equation | compartment | EC | gene rule | PMID
rxn00214: UDPglucose 4-epimerase | UDP-glucose ⇌ UDP-galactose | cytosol | 5.1.3.2 | - | -
rxn00358: UDP-D-galactopyranose furanomutase | UDP-galactose ⇌ UDP-D-galacto-1,4-furanose | cytosol | 5.4.99.9 | - | -
rxn02318: D-Galactose 6-phosphate ketol-isomerase | 6-Phospho-D-galactose ⇌ D-Tagatose 6-phosphate | cytosol | 5.3.1.26 | - | -
rxn02314: ATP:D-tagatose-6-phosphate 1-phosphotransferase | ATP + D-Tagatose 6-phosphate → ADP + D-Tagatose 1,6-biphosphate | cytosol | 2.7.1.11, 2.7.1.144, 2.7.1.145, 2.7.1.56 | - | -
rxn02317: ITP:D-Tagatose 6-phosphate 1-phosphotransferase | ITP + D-Tagatose 6-phosphate ⇌ IDP + D-Tagatose 1,6-biphosphate | cytosol | 2.7.1.11 | - | -
rxn02315: CTP:D-Tagatose 6-phosphate 1-phosphotransferase | CTP + D-Tagatose 6-phosphate → CDP + D-Tagatose 1,6-biphosphate | cytosol | 2.7.1.11 | - | -
rxn02316: UTP:D-Tagatose 6-phosphate 1-phosphotransferase | UTP + D-Tagatose 6-phosphate → UDP + D-Tagatose 1,6-biphosphate | cytosol | 2.7.1.11 | - | -